# Cysteine and methionine metabolism - Halobaculum magnesiiphilum
KEGG pathway hmp00270
Organism: Halobaculum magnesiiphilum (Prokaryotes > Archaea > Methanobacteriota > Halobaculum)
Genes are placed on KEGG's reference pathway by orthology. The organism may not use every step.
Class: Metabolism > Amino acid metabolism

Cysteine and methionine are sulfur-containing amino acids. Cysteine is synthesized from serine through different pathways in different organism groups. In bacteria and plants, cysteine is converted from serine (via acetylserine) by transfer of hydrogen sulfide. In animals, methionine-derived homocysteine is used as sulfur source and its condensation product with serine (cystathionine) is converted to cysteine. Cysteine is metabolized to pyruvate in multiple routes. Methionine is an essential amino acid, which animals cannot synthesize. In bacteria and plants, methionine is synthesized from aspartate. S-Adenosylmethionine (SAM), synthesized from methionine and ATP, is a methyl group donor in many important transfer reactions including DNA methylation for regulation of gene expression. SAM may also be used to regenerate methionine in the methionine salvage pathway.

## Methionine biosynthesis, aspartate => homoserine => methionine (module M00017, partly present)
Step 1: L-Aspartate => 4-Phospho-L-aspartate. ATP + L-Aspartate <=> ADP + 4-Phospho-L-aspartate (R00480, EC 2.7.2.4). Catalysed by aspartate kinase: K6T50_08815.
Step 2: 4-Phospho-L-aspartate => L-Aspartate 4-semialdehyde. L-Aspartate 4-semialdehyde + Orthophosphate + NADP+ <=> 4-Phospho-L-aspartate + NADPH + H+ (R02291, EC 1.2.1.11). Catalysed by aspartate-semialdehyde dehydrogenase: asd (K6T50_01595).
Step 3: L-Aspartate 4-semialdehyde <=> L-Homoserine. L-Homoserine + NAD+ <=> L-Aspartate 4-semialdehyde + NADH + H+ (R01773, EC 1.1.1.3). Catalysed by homoserine dehydrogenase: K6T50_12510. Alternatively: L-Homoserine + NADP+ <=> L-Aspartate 4-semialdehyde + NADPH + H+ (R01775, EC 1.1.1.3). Catalysed by homoserine dehydrogenase: K6T50_12510.
Step 4: L-Homoserine <=> O-Succinyl-L-homoserine. Succinyl-CoA + L-Homoserine <=> CoA + O-Succinyl-L-homoserine (R01777, EC 2.3.1.46). Catalysed by homoserine O-acetyltransferase/O-succinyltransferase: metX (K6T50_09760).
Step 5: O-Succinyl-L-homoserine => L-Cystathionine. Reaction R03260. No gene is listed for this step.
Step 6: From the product of step 3: L-Homoserine => O-Phospho-L-homoserine. ATP + L-Homoserine <=> ADP + O-Phospho-L-homoserine (R01771, EC 2.7.1.39). Catalysed by homoserine kinase: K6T50_14950.
Step 7: O-Phospho-L-homoserine => L-Cystathionine. Reaction R13363. No gene is listed for this step.
Step 8: L-Cystathionine => L-Homocysteine. Reaction R01286. No gene is listed for this step.
Step 9: L-Homocysteine => L-Methionine. 5-Methyltetrahydropteroyltri-L-glutamate + L-Homocysteine <=> Tetrahydropteroyltri-L-glutamate + L-Methionine (R04405, EC 2.1.1.14). Catalysed by 5-methyltetrahydropteroyltriglutamate--homocysteine methyltransferase: K6T50_01465, K6T50_01470, K6T50_17765.

## Methionine degradation (module M00035, partly present)
Step 1: L-Methionine => S-Adenosyl-L-methionine. Orthophosphate + Diphosphate + S-Adenosyl-L-methionine <=> ATP + L-Methionine + H2O (R00177, EC 2.5.1.6). Catalysed by S-adenosylmethionine synthetase: K6T50_04360.
Step 2: S-Adenosyl-L-methionine => S-Adenosyl-L-homocysteine. S-Adenosyl-L-methionine + DNA cytosine <=> S-Adenosyl-L-homocysteine + 5-Methylcytosine in DNA (R04858, EC 2.1.1.37). Catalysed by DNA (cytosine-5)-methyltransferase 1: K6T50_18300.
Step 3: S-Adenosyl-L-homocysteine => L-Homocysteine. S-Adenosyl-L-homocysteine + H2O <=> Adenosine + L-Homocysteine (R00192, EC 3.13.2.1). Catalysed by adenosylhomocysteinase: K6T50_09145.
Step 4: L-Serine + L-Homocysteine => L-Cystathionine. Reaction R01290. No gene is listed for this step.

## Further reactions
* 5'-Methylthioadenosine => S-Methyl-5-thio-D-ribose 1-phosphate. 5'-Methylthioadenosine + Orthophosphate <=> Adenine + S-Methyl-5-thio-D-ribose 1-phosphate (R01402, EC 2.4.2.28). Catalysed by 5'-methylthioadenosine phosphorylase: mtnP (K6T50_00260).
* L-Homocysteine => L-Cystathionine. O-Acetyl-L-serine + L-Homocysteine <=> L-Cystathionine + Acetate (R10305, EC 2.5.1.134). Catalysed by cystathionine beta-synthase (O-acetyl-L-serine): K6T50_05640.
* L-Cystathionine <=> L-Cysteine. L-Cystathionine + H2O <=> L-Cysteine + Ammonia + 2-Oxobutanoate (R01001, EC 4.4.1.1). Catalysed by cystathionine gamma-lyase: K6T50_00235.
* O-Acetyl-L-serine + Hydrogen sulfide => L-Cysteine. O-Acetyl-L-serine + Hydrogen sulfide <=> L-Cysteine + Acetate (R00897, EC 2.5.1.47). Catalysed by cysteine synthase: K6T50_04350.
* Methanethiol => L-Methionine. O-Acetyl-L-homoserine + Methanethiol <=> L-Methionine + Acetate (R00651, EC 2.5.1.49). Catalysed by O-acetylhomoserine (thiol)-lyase: K6T50_09755, K6T50_09765.
* 5'-Methylthioadenosine => 5'-S-Methyl-5'-thioinosine. 5'-Methylthioadenosine + H2O <=> 5'-S-Methyl-5'-thioinosine + Ammonia (R09660, EC 3.5.4.31). Catalysed by 5-methylthioadenosine/S-adenosylhomocysteine deaminase: K6T50_00265, K6T50_09140.
* S-Inosyl-L-homocysteine => S-Adenosyl-L-homocysteine. S-Adenosyl-L-homocysteine + H2O <=> S-Inosyl-L-homocysteine + Ammonia (R00193, EC 3.5.4.28). Catalysed by 5-methylthioadenosine/S-adenosylhomocysteine deaminase: K6T50_00265, K6T50_09140.
* L-Homoserine => O-Acetyl-L-homoserine. Acetyl-CoA + L-Homoserine <=> CoA + O-Acetyl-L-homoserine (R01776, EC 2.3.1.31). Catalysed by homoserine O-acetyltransferase/O-succinyltransferase: metX.
* O-Acetyl-L-homoserine => L-Homocysteine. O-Acetyl-L-homoserine + Hydrogen sulfide <=> L-Homocysteine + Acetate (R01287, EC 2.5.1.49). Catalysed by O-acetylhomoserine (thiol)-lyase: K6T50_09755, K6T50_09765.
* O-Acetyl-L-homoserine => L-Homocysteine. O-Acetyl-L-homoserine + Thiosulfate + Thioredoxin + H+ <=> L-Homocysteine + Sulfite + Thioredoxin disulfide + Acetate (R02026). Catalysed by O-acetylhomoserine (thiol)-lyase: K6T50_09755, K6T50_09765.
* 2-Oxobutanoate <=> (S)-2-Aminobutanoate. (S)-2-Aminobutanoate + 2-Oxoglutarate <=> 2-Oxobutanoate + L-Glutamate (R10991, EC 2.6.1.42). Catalysed by branched-chain amino acid aminotransferase: K6T50_10435, K6T50_13365.
* L-Cysteine <=> Pyruvate. L-Cysteine + H2O <=> Hydrogen sulfide + Pyruvate + Ammonia (R00782, EC 4.4.1.1). Catalysed by cystathionine gamma-lyase: K6T50_00235.
* 3-Sulfino-L-alanine => 3-Sulfinylpyruvate. 3-Sulfino-L-alanine + 2-Oxoglutarate <=> 3-Sulfinylpyruvate + L-Glutamate (R02619, EC 2.6.1.1). Catalysed by aspartate aminotransferase: K6T50_04520, K6T50_06155, K6T50_11130.
* Mercaptopyruvate => Pyruvate. Mercaptopyruvate + Thioredoxin <=> Hydrogen sulfide + Pyruvate + Thioredoxin disulfide (R03105, EC 2.8.1.2). Catalysed by thiosulfate/3-mercaptopyruvate sulfurtransferase: K6T50_08725, K6T50_08730.
* L-Cysteine <=> Mercaptopyruvate. L-Cysteine + 2-Oxoglutarate <=> Mercaptopyruvate + Glutamate (R00896, EC 2.6.1.1). Catalysed by aspartate aminotransferase: K6T50_04520, K6T50_06155, K6T50_11130.
* L-Cysteate <=> 3-Sulfopyruvate. L-Cysteate + 2-Oxoglutarate <=> 3-Sulfopyruvate + L-Glutamate (R02433, EC 2.6.1.1). Catalysed by aspartate aminotransferase: K6T50_04520, K6T50_06155, K6T50_11130.
* L-Cystine => Thiocysteine. L-Cystine + H2O <=> Pyruvate + Ammonia + Thiocysteine (R02408, EC 4.4.1.1). Catalysed by cystathionine gamma-lyase: K6T50_00235.
* 3-Phosphonooxypyruvate <=> 3-Phospho-D-glycerate. 3-Phospho-D-glycerate + NAD+ <=> 3-Phosphonooxypyruvate + NADH + H+ (R01513, EC 1.1.1.95). Catalysed by D-3-phosphoglycerate dehydrogenase / 2-oxoglutarate reductase: serA (K6T50_09790).
* O-Phospho-L-serine => L-Cysteine. O-Phospho-L-serine + Hydrogen sulfide <=> L-Cysteine + Orthophosphate (R07274, EC 2.5.1.47). Catalysed by cysteine synthase: K6T50_04350.
* (2R)-3-Sulfolactate <=> 3-Sulfopyruvate. (2R)-3-Sulfolactate + NAD+ <=> 3-Sulfopyruvate + NADH + H+ (R07136, EC 1.1.1.37). Catalysed by malate dehydrogenase: K6T50_09555.
